One subsystem of AGORA2 Acinetobacter lwoffii SH145, a genome-scale metabolic model of Acinetobacter lwoffii SH145, version 2.01: 12 reactions and 20 genes.

reaction | equation | compartment | EC | gene rule | PMID
5aizc decarboxylase | 5-amino-1-(5-phospho-D-ribosyl)imidazole-4-carboxylate + proton => 5-amino-1-(5-phospho-D-ribosyl)imidazole + Carbon dioxide | cytosol | 4.1.1.21 | (HMPREF0017_RS14210 and HMPREF0017_RS14215) or HMPREF0017_RS14210 or HMPREF0017_RS14215 | -
Adenosine Deaminase | Adenosine + Water + proton => Inosine + Ammonium | cytosol | 3.5.4.4 | HMPREF0017_RS03135 or WP_004278977.1 | -
Purine-Nucleoside Phosphorylase (Inosine) | Inosine + hydrogenphosphate <=> Hypoxanthine + alpha-D-Ribose 1-phosphate | cytosol | 2.4.2.1, 2.4.2.15 | WP_004281240.1 | -
Purine-Nucleoside Phosphorylase (Guanosine) | Guanosine + hydrogenphosphate <=> Guanine + alpha-D-Ribose 1-phosphate | cytosol | 2.4.2.1, 2.4.2.15 | WP_004281240.1 | -
Guanine Deaminase | Guanine + Water + proton => Ammonium + Xanthine | cytosol | 3.5.4.3 | (HMPREF0017_RS14275 or WP_039902628.1) or (HMPREF0017_RS03135 or WP_004278977.1) | -
xanthine phosphoribosyltransferase | 5-Phospho-alpha-D-ribose 1-diphosphate + Xanthine => Diphosphate + Xanthosine 5-phosphate | cytosol | 2.4.2.22, 2.4.2.8 | HMPREF0017_RS14280 or (WP_005094083.1 or HMPREF0017_RS12335) | -
adenosine hydrolase | Adenosine + Water => Adenine + D-ribose | cytosol | 3.2.2.8 | WP_004280524.1 or HMPREF0017_RS08945 | -
allantoinase | Allantoin + Water => allantoate + proton | cytosol | 3.5.2.5 | WP_004280260.1 | -
Allantoate amidinohydrolase | allantoate + Water <=> (-)-Ureidoglycolate + Urea | cytosol | 3.5.3.4 | alc [WP_004280253.1] or HMPREF0017_RS08005 | -
5-Nucleotidase (IMP) | Water + IMP => Inosine + hydrogenphosphate | cytosol | 3.1.3.5, 3.1.3.99 | HMPREF0017_RS10360 | -
urate[c]:oxygen oxidoreductase | Water + O2 + Urate => 5-Hydroxyisourate + Hydrogen peroxide | cytosol | 1.7.3.3 | HMPREF0017_RS08030 | -
5-Hydroxyisourate amidohydrolase | 5-Hydroxyisourate + Water <=> 5-Hydroxy-2-oxo-4-ureido-2,5-dihydro-1H-imidazole-5-carboxylate + proton | cytosol | - | HMPREF0017_RS07580 or HMPREF0017_RS05705 or WP_004279558.1 | -

Genes: HMPREF0017_RS14210, HMPREF0017_RS14215, HMPREF0017_RS07580, HMPREF0017_RS05705, WP_004279558.1, HMPREF0017_RS03135, WP_004278977.1, WP_004280524.1, HMPREF0017_RS08945, alc, HMPREF0017_RS08005, WP_004280260.1, HMPREF0017_RS14275, WP_039902628.1, HMPREF0017_RS10360, WP_004281240.1, HMPREF0017_RS08030, HMPREF0017_RS14280, WP_005094083.1, HMPREF0017_RS12335

Subsystem: Purine catabolism